Organism: Brachypodium distachyon
Source: MapMan bin assignment (PLAZA 5.0)

Component CPFS5/CFIm25 (3):
Bradi5g26802, LOC100831657, LOC100834278

Component CPFS6/CFIm68 (2):
- LOC100827188 (cleavage and polyadenylation specificity factor subunit 6)
- LOC100838039 (RNA-binding protein cabeza)

MapMan bin: RNA processing > RNA 3'-end processing > mRNA polyadenylation > Cleavage Factor I (CF-Im) complex
Identifier: 16.3.1.4
Parent bin: RNA processing > RNA 3'-end processing > mRNA polyadenylation
Child terms with annotated genes: RNA processing > RNA 3'-end processing > mRNA polyadenylation > Cleavage Factor I (CF-Im) complex > component CPFS5/CFIm25 (3); RNA processing > RNA 3'-end processing > mRNA polyadenylation > Cleavage Factor I (CF-Im) complex > component CPFS6/CFIm68 (2)
